Glycogen biosynthesis in Thermoleptolyngbya sichuanensis A183

Class: Glycan biosynthesis. Proteins placed by automatic annotation (unreviewed entries).

Member: glucose-1-phosphate adenylyltransferase (EC 2.7.7.27). Genes: glgC (HPC62_20535, A0A6M8BHC2)
  alpha-D-glucose 1-phosphate + ATP + H(+) = ADP-alpha-D-glucose + diphosphate [RHEA:12120]
Member: starch synthase (EC 2.4.1.21). Genes: glgA (HPC62_10800, A0A6M8B817), glgA (HPC62_21780, A0A6M8BQ87)
  [(1->4)-alpha-D-glucosyl](n) + ADP-alpha-D-glucose = [(1->4)-alpha-D-glucosyl](n+1) + ADP + H(+) [RHEA:18189]
Other members. Genes: glgB (HPC62_13430, A0A6M8BFN6)
